Terpenoid backbone biosynthesis in Psychrobacter glaciei
Subsystem of Psychrobacter_glaciei_A18_bc62__testmultiplegenomes_RAST_fbamodel_SEED_model (TheMEMOLab/SalmonMicrobialGenomeAtlas_SMGA), a genome-scale metabolic model of Psychrobacter glaciei. It holds 10 reactions and 6 genes.
The model file names no subsystems; reactions are grouped by the subsystem or pathway that their identifiers have in BiGG, VMH, KEGG or MetaCyc, so a group may be only a fragment of its pathway.

1. 1-Deoxy-D-xylulose-5-phosphate isomeroreductase, EC 1.1.1.267
   NADP + 2-C-methyl-D-erythritol4-phosphate ⇌ NADPH + H+ + 1-deoxy-D-xylulose5-phosphate  (cytosol_0)
   Genes: Psychrobacter_glaciei_A18_bc62__testmultiplegenomes.RAST.CDS.520

2. 1-hydroxy-2-methyl-2-(E)-butenyl 4-diphosphate reductase (dmpp), EC 1.17.1.2
   NADH + H+ + 1-Hydroxy-2-methyl-2-butenyl 4-diphosphate → H2O + NAD + DMAPP  (cytosol_0)
   Genes: Psychrobacter_glaciei_A18_bc62__testmultiplegenomes.RAST.CDS.279

3. Dimethylallyl-diphosphate:isopentenyl-diphosphate, EC 2.5.1.1
   DMAPP + Isopentenyldiphosphate → H+ + Geranyldiphosphate + PPi  (cytosol_0)
   Genes: unknown gene

4. Geranyl-diphosphate:isopentenyl-diphosphate geranyltrans-transferase, EC 2.5.1.10
   Isopentenyldiphosphate + Geranyldiphosphate → PPi + H+ + Farnesyldiphosphate  (cytosol_0)
   Genes: Psychrobacter_glaciei_A18_bc62__testmultiplegenomes.RAST.CDS.40

5. (2E,6E)-farnesyl-diphosphate:isopentenyl-diphosphate farnesyltranstransferase (adding 4 isopentenyl units), EC 2.5.1.30
   4 Isopentenyldiphosphate + Farnesyldiphosphate → 4 H+ + all-trans-Heptaprenyl diphosphate + 4 PPi  (cytosol_0)
   Genes: unknown gene

6. CTP: 2-C-Methyl-D-erythritol 4-phosphate cytidylyltransferase, EC 2.7.7.60
   CTP + 2-C-methyl-D-erythritol4-phosphate → PPi + 4--cytidine5-diphospho-2-C-methyl-D-erythritol  (cytosol_0)
   Genes: Psychrobacter_glaciei_A18_bc62__testmultiplegenomes.RAST.CDS.441

7. ATP 4 Cytidine 5 diphospho 2 C methyl D erythritol 2 phosphotransferase, EC 2.7.1.148
   ATP + 4--cytidine5-diphospho-2-C-methyl-D-erythritol → ADP + H+ + 2-phospho-4--cytidine5-diphospho-2-C-methyl-D-erythritol  (cytosol_0)
   Genes: Psychrobacter_glaciei_A18_bc62__testmultiplegenomes.RAST.CDS.2481

8. 2 Phospho 4 cytidine 5 diphospho 2 C methyl D erythritol CMP lyase cyclizing, EC 4.6.1.12
   2-phospho-4--cytidine5-diphospho-2-C-methyl-D-erythritol ⇌ CMP + 2-C-methyl-D-erythritol2-4-cyclodiphosphate  (cytosol_0)
   Genes: Psychrobacter_glaciei_A18_bc62__testmultiplegenomes.RAST.CDS.1399

9. isopentenyl-diphosphate:NAD(P)+ oxidoreductase, EC 1.17.1.2
   NADPH + H+ + 1-Hydroxy-2-methyl-2-butenyl 4-diphosphate → H2O + NADP + Isopentenyldiphosphate  (cytosol_0)
   Genes: Psychrobacter_glaciei_A18_bc62__testmultiplegenomes.RAST.CDS.279

10. 2E 6E farnesyl diphosphate isopentenyl diphosphate cistransferase adding 8 isopentenyl units, EC 2.5.1.31
   trans,trans,cis-Geranylgeranyl diphosphate + 7 Isopentenyldiphosphate → 7 PPi + Bactoprenyl diphosphate + 7 H+  (cytosol_0)
   Genes: unknown gene